AGORA2 Acinetobacter pittii AP 882: Pyruvate metabolism
Organism: Acinetobacter pittii AP 882
17 reactions and 25 genes.

1. aldehyde dehydrogenase (aminoacetaldehyde, nad[c]) (AACGLYDH), EC 1.2.1.3
   Aminoacetaldehyde + H2O + NAD+ <=> Glycine + 2 H+ + NADH  (cytosol)
   Genes: Acinetobacter_pittii_AP_882__.RAST.CDS.3672 or Acinetobacter_pittii_AP_882__.RAST.CDS.3924 or Acinetobacter_pittii_AP_882__.RAST.CDS.2016 or Acinetobacter_pittii_AP_882__.RAST.CDS.3284 or Acinetobacter_pittii_AP_882__.RAST.CDS.2198 or Acinetobacter_pittii_AP_882__.RAST.CDS.3846 or Acinetobacter_pittii_AP_882__.RAST.CDS.2162

2. Acetyl-CoA:carbon-dioxide ligase (ADP-forming) (ACCOACL), EC 6.4.1.2
   Acetyl-CoA + Carboxybiotin-carboxyl-carrier protein => Holocarboxylase (biotin covalent bound to Lys residue of apoC) + Malonyl-CoA  (cytosol)
   Genes: Acinetobacter_pittii_AP_882__.RAST.CDS.1703 and Acinetobacter_pittii_AP_882__.RAST.CDS.361

3. acetate kinase (ACKr), EC 2.7.2.1
   Acetate + ATP <=> Acetyl phosphate + ADP  (cytosol)
   Genes: Acinetobacter_pittii_AP_882__.RAST.CDS.1510

4. phosphotransacetylase (PTAr), EC 2.3.1.8
   Acetyl-CoA + phosphate <=> Acetyl phosphate + CoA  (cytosol)
   Genes: Acinetobacter_pittii_AP_882__.RAST.CDS.1509

5. 2-Oxogluterate synthase (AKGS), EC 1.2.4.2, 1.8.1.4, 2.3.1.61
   CO2 + NADH + Succinyl-CoA => 2-Oxoglutarate + CoA + NAD+  (cytosol)
   Genes: Acinetobacter_pittii_AP_882__.RAST.CDS.149 or Acinetobacter_pittii_AP_882__.RAST.CDS.147 or Acinetobacter_pittii_AP_882__.RAST.CDS.148

6. alcohol dehydrogenase (glycerol) (ALCD19), EC 1.1.1.1
   D-Glyceraldehyde + H+ + NADH <=> Glycerol + NAD+  (cytosol)
   Genes: Acinetobacter_pittii_AP_882__.RAST.CDS.3281 or Acinetobacter_pittii_AP_882__.RAST.CDS.166 or Acinetobacter_pittii_AP_882__.RAST.CDS.3213 or Acinetobacter_pittii_AP_882__.RAST.CDS.930

7. L-Lactate dehydrogenase, irreversible (L_LACD)
   2 Ferricytochrome c + L-lactate => 2 Ferrocytochrome C + 2 H+ + Pyruvate  (cytosol)
   Genes: Acinetobacter_pittii_AP_882__.RAST.CDS.1065

8. D-Lactate Dehydrogenase (LDH_D), EC 1.1.1.28
   D-lactate + NAD+ <=> H+ + NADH + Pyruvate  (cytosol)
   Genes: Acinetobacter_pittii_AP_882__.RAST.CDS.1066

9. pyruvate decarboxylase (PYRDC), EC 4.1.1.1
   H+ + Pyruvate => Acetaldehyde + CO2  (cytosol)
   Genes: Acinetobacter_pittii_AP_882__.RAST.CDS.3670

10. L-Lactate dehydrogenase (ubiquinone) (L_LACD2), EC 1.1.2.3
   L-lactate + Ubiquinone-8 => Pyruvate + Ubiquinol-8  (cytosol)
   Genes: Acinetobacter_pittii_AP_882__.RAST.CDS.1065

11. L-Lactate dehydrogenase (menaquinone) (L_LACD3), EC 1.1.2.3
   L-lactate + Menaquinone 8 => Menaquinol 8 + Pyruvate  (cytosol)
   Genes: Acinetobacter_pittii_AP_882__.RAST.CDS.1065

12. Malic Enzyme (NADP) (ME2), EC 1.1.1.40
   L-malate + NADP+ => CO2 + NADPH + Pyruvate  (cytosol)
   Genes: Acinetobacter_pittii_AP_882__.RAST.CDS.3544

13. phosphoenolpyruvate carboxylase, reversible (PPCr), EC 4.1.1.31
   H+ + Oxaloacetate + phosphate <=> CO2 + H2O + Phosphoenolpyruvate  (cytosol)
   Genes: Acinetobacter_pittii_AP_882__.RAST.CDS.944

14. D-Lactate dehydrogenase irreversible (D_LACD), EC 1.1.2.4, 1.1.2.5
   2 Ferricytochrome c + D-lactate => 2 Ferrocytochrome C + 2 H+ + Pyruvate  (cytosol)
   Genes: Acinetobacter_pittii_AP_882__.RAST.CDS.1066

15. Hydroxyacylglutathione Hydrolase (GLYOX), EC 3.1.2.6
   H2O + (R)-S-lactoylglutathionate(1-) => Reduced glutathione + H+ + D-lactate  (cytosol)
   Genes: Acinetobacter_pittii_AP_882__.RAST.CDS.3378

16. Lactoylglutathione Lyase (LGTHL), EC 4.4.1.5
   Reduced glutathione + methylglyoxal => (R)-S-lactoylglutathionate(1-)  (cytosol)
   Genes: Acinetobacter_pittii_AP_882__.RAST.CDS.3644

17. D-lactate dehydrogenase (LDH_D2), EC 1.1.2.4
   D-lactate + Ubiquinone-8 => Pyruvate + Ubiquinol-8  (cytosol)
   Genes: Acinetobacter_pittii_AP_882__.RAST.CDS.1066

Genes: Acinetobacter_pittii_AP_882__.RAST.CDS.3672, Acinetobacter_pittii_AP_882__.RAST.CDS.3924, Acinetobacter_pittii_AP_882__.RAST.CDS.2016, Acinetobacter_pittii_AP_882__.RAST.CDS.3284, Acinetobacter_pittii_AP_882__.RAST.CDS.2198, Acinetobacter_pittii_AP_882__.RAST.CDS.3846, Acinetobacter_pittii_AP_882__.RAST.CDS.2162, Acinetobacter_pittii_AP_882__.RAST.CDS.1703, Acinetobacter_pittii_AP_882__.RAST.CDS.361, Acinetobacter_pittii_AP_882__.RAST.CDS.1510, Acinetobacter_pittii_AP_882__.RAST.CDS.149, Acinetobacter_pittii_AP_882__.RAST.CDS.147, Acinetobacter_pittii_AP_882__.RAST.CDS.148, Acinetobacter_pittii_AP_882__.RAST.CDS.3281, Acinetobacter_pittii_AP_882__.RAST.CDS.166, Acinetobacter_pittii_AP_882__.RAST.CDS.3213, Acinetobacter_pittii_AP_882__.RAST.CDS.930, Acinetobacter_pittii_AP_882__.RAST.CDS.1066, Acinetobacter_pittii_AP_882__.RAST.CDS.3378, Acinetobacter_pittii_AP_882__.RAST.CDS.3644, Acinetobacter_pittii_AP_882__.RAST.CDS.1065, Acinetobacter_pittii_AP_882__.RAST.CDS.3544, Acinetobacter_pittii_AP_882__.RAST.CDS.944, Acinetobacter_pittii_AP_882__.RAST.CDS.1509, Acinetobacter_pittii_AP_882__.RAST.CDS.3670